Organism: Burkholderia territorii. Proteins placed by automatic annotation (unreviewed entries).

Sub-pathway: xanthine from guanine
Step 1 of 1: guanine deaminase (EC 3.5.4.3). Genes: WT27_18535 (A0A105UX95)
  guanine + H2O + H(+) = xanthine + NH4(+) [RHEA:14665]

Pathway: guanine degradation (purine metabolism) in Burkholderia territorii.
